# Efferocytosis - Puntigrus tetrazona (Sumatra barb)
KEGG pathway ptet04148
Organism: Puntigrus tetrazona (Sumatra barb) (Eukaryotes > Animals > Fishes > Cypriniformes)
Derived from the reference map by orthology, which does not show that the pathway is active here.
Class: Cellular Processes > Transport and catabolism

Interactions and regulation (reference wiring, genes placed by orthology)
* Key: -> activation, -| inhibition, => induced expression, =| repressed expression, --- binding, -+- dissociation, ..> indirect effect, -/- lost interaction, ... state change.
* casp3a/casp3b -> xkr9 group (xkr9, xkr6b, xkr7a, xkr6a, xkr4, 122328429 [XKR4_6_7], 122328474 [XKR4_6_7])
* casp3a/casp3b -| atp8a2 group (atp8a2, atp8a1, atp11b, atp11a, atp11c)
* xkr9 group --- bsg
* xkr9 group ... Phosphatidylserine
* Phosphatidylserine --- mfge8b/mfge8a/122331126 [MFGE8]; gas6; pros1; adgrb1a; stab1/stab2
* mfge8b/mfge8a/122331126 [MFGE8] --- itgav
* itgav --- itgb3a/itgb3b/itgb5
* itgb3a/itgb3b/itgb5 --- ptk2aa/ptk2ab
* ptk2aa/ptk2ab phosphorylates bcar1
* bcar1 --- crkl/crk
* crkl/crk -> dock1/122355354 [DOCK1] (binding/association)
* dock1/122355354 [DOCK1] -> rac1a/122335596 [RAC1]
* rac1a/122335596 [RAC1] -> abca1a group (abca1a, abca7, abca1b, 122358224 [ABCA1])
* gas6 --- mertka; 122358760 [AXL]; tyro3
* mertka -> mapk3/mapk1 (indirect effect)
* mapk3/mapk1 => ptgs2b/ptgs2a; atp2a2b group (atp2a2b, atp2a1, atp2a3, atp2a2a, atp2a1l, si:dkey-28b4.8) (indirect effect)
* ptgs2b/ptgs2a -> Prostaglandin E2 (indirect effect)
* Prostaglandin E2 -> ptger2b group (ptger2b, ptger2a, ptger4b, ptger4a, ptger4c)
* ptger2b group -> creb1a/creb1b (indirect effect)
* creb1a/creb1b => tgfb1b/tgfb1a
* atp2a2b group -| camk2a group (camk2a, camk2b2, camk2b1, camk2d1, camk2d2, camk2g1, camk2g2) (indirect effect)
* camk2a group phosphorylates mapk12b group (mapk12b, mapk11, mapk14a, mapk13, mapk14b, mapk12a, zgc:171775)
* mapk12b group phosphorylates mapkapk2b/mapkapk2a
* mapkapk2b/mapkapk2a ... 122342998 [ALOX5] (phosphorylation)
* 122358760 [AXL] --- elmo1/122323371 [ELMO1]
* elmo1/122323371 [ELMO1] --- dock1/122355354 [DOCK1]
* tyro3 --- elmo1/122323371 [ELMO1]
* pros1 --- mertka; tyro3
* adgrb1a --- elmo1/122323371 [ELMO1]
* stab1/stab2 --- gulp1b group (gulp1b, gulp1a, 122328875 [GULP1], 122351548 [GULP1])
* gulp1b group -> rac1a/122335596 [RAC1]
* atp8a2 group --- cdc50c group (cdc50c, tmem30b, cdc50aa, 122324874 [TMEM30])
* atp8a2 group ... Phosphatidylserine
* ATP --- p2ry12/122323077 [P2RY2]/122362530 [P2RY6]
* UTP --- p2ry12/122323077 [P2RY2]/122362530 [P2RY6]
* Sphingosine 1-phosphate --- s1pr1
* s1pr1 -> nfatc2a group (nfatc2a, nfatc1, nfatc3b, nfatc3a, nfatc4, 122346849 [NFATC2])
* nfatc2a group => hif1ab group (hif1ab, hif1aa, hif1al, arnt)
* hif1ab group => epoa/epob
* epoa/epob --- epor
* epor -> jak2a/jak2b
* jak2a/jak2b phosphorylates mapk3/mapk1
* mapk3/mapk1 -> cebpb
* cebpb => pparg
* pparg --- rxraa/rxrga/rxrab
* pparg => mertka; gas6; mfge8b/mfge8a/122331126 [MFGE8]; cd36
* thbs1b/122334470 [THBS1] --- cd36
* cd36 -> map2k1/map2k2b/map2k2a (indirect effect)
* map2k1/map2k2b/map2k2a phosphorylates mapk3/mapk1
* ano3 group (ano3, ano5a, ano11, ano7, 122348468 [ANO6], 122347937 [ANO5], 122348820 [ANO5]) ... Phosphatidylserine
* calr3a/calr3b/calr --- lrp1ab/lrp1aa; c1qa/c1qc
* c1qa/c1qc --- lrp1ab/lrp1aa; scarf1
* lrp1ab/lrp1aa --- gulp1b group
* scarf1 --- gulp1b group
* pecam1a/pecam1b --- pecam1a/pecam1b
* pecam1a/pecam1b -> ptpn6
* adam17b group (adam17b, adam17a, adam10a, adam9a, adam9b, si:ch1073-396h14.1, 122330937 [ADAM10]) -| mertka
* rab5aa group (rab5aa, rab5b, rab5c, 122360982 [RAB5A]) --- tgfbrap1 group (tgfbrap1, vps8, vps11, vps16, vps18, vps33a, si:ch211-266g18.9, 122352843 [VPS11])
* S-Adenosyl-L-methionine -> dnmt3aa/dnmt3ab
* dnmt3aa/dnmt3ab -| dusp4 group (dusp4, dusp5, dusp8a, dusp16, dusp2, dusp7, 122330443 [DUSP2S]) (indirect effect)
* dusp4 group -| mapk3/mapk1
* NAD+ -> sirt1
* sirt1 -> pbx1a/pbx1b
* pbx1a/pbx1b => il10
* slc66a1 ... L-Arginine
* vps11 group (vps11, vps16, vps18, vps33a, vps41, 122352843 [VPS11]) --- rab7b group (rab7b, zgc:100918, si:dkey-13a21.4, 122354244 [RAB7A])
* lipf -> nr1h3; pparda/ppardb/pparg
* nr1h3 => abca1a group; tgfb1b/tgfb1a
* pla2g15 -> pparda/ppardb/pparg

Genes
* 122323065: cytochrome b-c1 complex subunit Rieske, mitochondrial-like [K00411; EC 7.1.1.8]
* uqcrfs1 (122349469): cytochrome b-c1 complex subunit Rieske, mitochondrial [K00411; EC 7.1.1.8]
* 122342998: polyunsaturated fatty acid 5-lipoxygenase-like [K00461; EC 1.13.11.34]
* lipf (122355440): gastric triacylglycerol lipase isoform X1 [K01052; EC 3.1.1.13]
* caspa (122360331): caspase a [K01370; EC 3.4.22.36]
* 122360767: caspase b-like [K01370; EC 3.4.22.36]
* arg1 (122355180): arginase [K01476; EC 3.5.3.1]
* arg2 (122356361): arginase [K01476; EC 3.5.3.1]
* odc1 (122361654): ornithine decarboxylase [K01581; EC 4.1.1.17]
* casp3a (122347890): caspase-3a [K02187; EC 3.4.22.56]
* casp3b (122358134): LOW QUALITY PROTEIN: caspase-3b [K02187; EC 3.4.22.56]
* panx1b (122344766): pannexin 1 [K03443]
* panx1a (122359182): pannexin 1 [K03443]
* pros1 (122348625): protein S [K03908]
* c1qa (122326592): complement C1q subcomponent subunit A [K03986]
* c1qc (122326593): complement C1q subcomponent subunit C [K03988]
* ptger2b (122324285): prostaglandin E receptor 2 [K04259]
* ptger2a (122362082): prostaglandin E receptor 2 [K04259]
* ptger4b (122345179): prostaglandin E receptor 4 [K04261]
* ptger4a (122350126): prostaglandin E receptor 4 [K04261]
* ptger4c (122357496): prostaglandin E receptor 4 [K04261]
* 122323077: P2Y purinoceptor 2-like [K04269]
* 122362530: P2Y purinoceptor 6 [K04272]
* s1pr1 (122328067): sphingosine 1-phosphate receptor 1 [K04288]
* p2ry12 (122358447): P2Y purinoceptor 12 [K04298]
* map2k1 (122323040): dual specificity mitogen-activated protein kinase kinase 1 [K04368; EC 2.7.12.2]
* map2k2b (122324621): dual specificity mitogen-activated protein kinase kinase 2b [K04369; EC 2.7.12.2]
* map2k2a (122327733): dual specificity mitogen-activated protein kinase kinase 2a [K04369; EC 2.7.12.2]
* mapk3 (122338606): mitogen-activated protein kinase 3 [K04371; EC 2.7.11.24]
* mapk1 (122345817): mitogen-activated protein kinase 1 [K04371; EC 2.7.11.24]
* 122335596: LOW QUALITY PROTEIN: ras-related C3 botulinum toxin substrate 1-like [K04392]
* rac1a (122355779): ras-related C3 botulinum toxin substrate 1 [K04392]
* casp21 (122340978): caspase 7 [K04397; EC 3.4.22.60]
* casp7 (122355659): caspase 7 [K04397; EC 3.4.22.60]
* crkl (122326476): crk-like protein [K04438]
* crk (122326541): adapter molecule crk [K04438]
* zgc:171775 (122328952): STKc_p38 domain-containing protein [K04441; EC 2.7.11.24]
* mapk12b (122342450): mitogen-activated protein kinase 12b [K04441; EC 2.7.11.24]
* mapk11 (122343362): mitogen-activated protein kinase 11 [K04441; EC 2.7.11.24]
* mapk14a (122350211): mitogen-activated protein kinase 14A isoform X1 [K04441; EC 2.7.11.24]
* mapk13 (122350837): mitogen-activated protein kinase 13 [K04441; EC 2.7.11.24]
* mapk14b (122353563): mitogen-activated protein kinase 14B isoform X1 [K04441; EC 2.7.11.24]
* mapk12a (122362974): mitogen-activated protein kinase 12 [K04441; EC 2.7.11.24]
* mapkapk2b (122350734): MAP kinase-activated protein kinase 2b [K04443; EC 2.7.11.1]
* mapkapk2a (122354673): MAP kinase-activated protein kinase 2 [K04443; EC 2.7.11.1]
* nfatc1 (122323978): nuclear factor of activated T-cells, cytoplasmic 1 [K04446]
* jak2a (122340993): tyrosine-protein kinase JAK2a [K04447; EC 2.7.10.2]
* jak2b (122345518): tyrosine-protein kinase JAK2 [K04447; EC 2.7.10.2]
* dusp4 (122326854): dual specificity protein phosphatase 4 [K04459; EC 3.1.3.16, 3.1.3.48]
* dusp5 (122328068): dual specificity protein phosphatase 5 [K04459; EC 3.1.3.16, 3.1.3.48]
* 122330443: LOW QUALITY PROTEIN: dual specificity protein phosphatase 8-like [K04459; EC 3.1.3.16, 3.1.3.48]
* dusp8a (122330577): LOW QUALITY PROTEIN: dual specificity protein phosphatase 8a [K04459; EC 3.1.3.16, 3.1.3.48]
* dusp16 (122333185): dual specificity protein phosphatase 16 [K04459; EC 3.1.3.16, 3.1.3.48]
* dusp2 (122350598): dual specificity protein phosphatase 2 [K04459; EC 3.1.3.16, 3.1.3.48]
* dusp7 (122353833): dual specificity protein phosphatase 7 [K04459; EC 3.1.3.16, 3.1.3.48]
* pparda (122327942): peroxisome proliferator-activated receptor delta [K04504]
* ppardb (122350184): peroxisome proliferator-activated receptor delta b isoform X1 [K04504]
* camk2a (122326612): calcium/calmodulin-dependent protein kinase (CaM kinase) II [K04515; EC 2.7.11.17]
* camk2b2 (122333736): calcium/calmodulin-dependent protein kinase (CaM kinase) II [K04515; EC 2.7.11.17]
* camk2b1 (122345663): calcium/calmodulin-dependent protein kinase (CaM kinase) II [K04515; EC 2.7.11.17]
* camk2d1 (122348306): calcium/calmodulin-dependent protein kinase (CaM kinase) II [K04515; EC 2.7.11.17]
* camk2d2 (122352564): calcium/calmodulin-dependent protein kinase (CaM kinase) II [K04515; EC 2.7.11.17]
* camk2g1 (122355075): calcium/calmodulin-dependent protein kinase (CaM kinase) II [K04515; EC 2.7.11.17]
* camk2g2 (122357117): calcium/calmodulin-dependent protein kinase (CaM kinase) II [K04515; EC 2.7.11.17]
* lrp1ab (122328737): low-density lipoprotein receptor-related protein 1 isoform X1 [K04550]
* lrp1aa (122353929): low-density lipoprotein receptor-related protein 1 [K04550]
* adgrb1a (122360623): adhesion G protein-coupled receptor B1 [K04596]
* 122341573: sphingosine kinase [K04718; EC 2.7.1.91]
* sphk2 (122360398): sphingosine kinase [K04718; EC 2.7.1.91]
* epor (122341649): erythropoietin receptor [K05079]
* 122358760: AXL receptor tyrosine kinase [K05115; EC 2.7.10.1]
* tyro3 (122362288): TYRO3 protein tyrosine kinase 3 [K05116; EC 2.7.10.1]
* mertka (122357012): c-mer proto-oncogene tyrosine kinase [K05117; EC 2.7.10.1]
* epoa (122348484): erythropoietin [K05437]
* epob (122352995): erythropoietin [K05437]
* il10 (122354224): interleukin-10 [K05443]
* gas6 (122350364): growth arrest-specific 6 [K05464]
* abca1a (122353135): ATP-binding cassette, subfamily A (ABC1), member 1 [K05641]
* abca7 (122354308): ATP-binding cassette, subfamily A (ABC1), member 1 [K05641]
* abca1b (122357778): ATP-binding cassette, subfamily A (ABC1), member 1 [K05641]
* 122358224: ATP-binding cassette, subfamily A (ABC1), member 1 [K05641]
* ptpn6 (122360202): tyrosine-protein phosphatase non-receptor type 6 [K05697; EC 3.1.3.48]
* ptk2aa (122335189): focal adhesion kinase 1 [K05725; EC 2.7.10.2]
* ptk2ab (122360284): focal adhesion kinase 1 [K05725; EC 2.7.10.2]
* bcar1 (122362867): breast cancer anti-estrogen resistance 1 [K05726]
* atp2a2b (122326267): P-type Ca2+ transporter type 2A [K05853; EC 7.2.2.10]
* atp2a1 (122342008): P-type Ca2+ transporter type 2A [K05853; EC 7.2.2.10]
* si:dkey-28b4.8 (122344873): P-type Ca2+ transporter type 2A [K05853; EC 7.2.2.10]
* atp2a3 (122345060): P-type Ca2+ transporter type 2A [K05853; EC 7.2.2.10]
* atp2a2a (122350577): P-type Ca2+ transporter type 2A [K05853; EC 7.2.2.10]
* atp2a1l (122355429): P-type Ca2+ transporter type 2A [K05853; EC 7.2.2.10]
* creb1a (122342100): cyclic AMP-responsive element-binding protein 1a [K05870]
* creb1b (122352113): cyclic AMP-responsive element-binding protein 1b [K05870]
* adam17b (122324794): disintegrin and metalloproteinase domain-containing protein 17 [K06059; EC 3.4.24.86]
* adam17a (122361857): disintegrin and metalloproteinase domain-containing protein 17a isoform X1 [K06059; EC 3.4.24.86]
* pla2g15 (122330895): group XV phospholipase A2 [K06129; EC 3.1.1.5]
* cd36 (122342859): platelet glycoprotein 4 [K06259]
* pecam1a (122341664): platelet endothelial cell adhesion molecule isoform X1 [K06471]
* pecam1b (122347132): platelet endothelial cell adhesion molecule isoform X1 [K06471]
* itgav (122351168): integrin alpha-V [K06487]
* itgb3a (122337111): integrin beta-3a isoform X1 [K06493]
* itgb3b (122355718): integrin beta-3b [K06493]
* bsg (122327614): basigin isoform X1 [K06535]
* itgb5 (122351446): integrin beta 5 [K06588]
* si:ch1073-396h14.1 (122327702): disintegrin and metalloproteinase domain-containing protein 10 [K06704; EC 3.4.24.81]
* 122330937: disintegrin and metalloproteinase domain-containing protein 10-like [K06704; EC 3.4.24.81]
* adam10a (122348925): disintegrin and metalloproteinase domain-containing protein 10 isoform X1 [K06704; EC 3.4.24.81]
* adam9a (122350832): disintegrin and metalloproteinase domain-containing protein 9 [K06834; EC 3.4.24.-]
* adam9b (122355083): disintegrin and metalloproteinase domain-containing protein 9 [K06834; EC 3.4.24.-]
* ptpn11b (122328740): tyrosine-protein phosphatase non-receptor type 11b isoform X1 [K07293; EC 3.1.3.48]
* ptpn11a (122333836): tyrosine-protein phosphatase non-receptor type 11 [K07293; EC 3.1.3.48]
* 122329270: solute carrier family 2, facilitated glucose transporter member 1-like [K07299]
* slc2a1b (122347405): solute carrier family 2, facilitated glucose transporter member 1 [K07299]
* slc2a1c (122362205): solute carrier family 2, facilitated glucose transporter member 1 [K07299]
* rab14l (122343124): Ras-related protein Rab-14 [K07881]
* rab14 (122345258): Ras-related protein Rab-14 [K07881]
* rab5aa (122323580): RAB5A, member RAS oncogene family, a [K07887]
* 122360982: ras-related protein Rab-5A-like isoform X1 [K07887]
* rab5b (122351615): Ras-related protein Rab-5B [K07888]
* rab5c (122341534): Ras-related protein Rab-5C [K07889]
* rab7b (122350781): Ras-related protein Rab-7A [K07897; EC 3.6.5.2]
* zgc:100918 (122352831): Ras-related protein Rab-7A [K07897; EC 3.6.5.2]
* si:dkey-13a21.4 (122354018): Ras-related protein Rab-7A [K07897; EC 3.6.5.2]
* 122354244: Ras-related protein Rab-7A [K07897; EC 3.6.5.2]
* calr3a (122327379): LOW QUALITY PROTEIN: calreticulin 3a [K08057]
* calr3b (122335620): calreticulin 3b [K08057]
* calr (122350964): calreticulin [K08057]
* slc16a1a (122346522): MFS transporter, MCT family, solute carrier family 16 (monocarboxylic acid transporters), member 1 [K08179]
* slc16a1b (122350391): MFS transporter, MCT family, solute carrier family 16 (monocarboxylic acid transporters), member 1 [K08179]
* hif1ab (122343243): hypoxia inducible factor 1 subunit alpha b isoform X1 [K08268]
* hif1aa (122357080): hypoxia inducible factor 1 subunit alpha a isoform X1 [K08268]
* hif1al (122359564): hypoxia inducible factor 1 subunit alpha, like isoform X1 [K08268]
* gpr132b (122324759): G protein-coupled receptor 132 [K08426]
* si:dkey-165a24.9 (122348507): G protein-coupled receptor 132 [K08426]
* gpr132a (122361686): G protein-coupled receptor 132 [K08426]
* rxraa (122326620): retinoic acid receptor RXR-alpha-A isoform X1 [K08524]
* rxrga (122328420): retinoic acid receptor RXR-gamma-A [K08524]
* rxrab (122345829): retinoic acid receptor RXR-alpha-B isoform X1 [K08524]
* pparg (122353721): peroxisome proliferator-activated receptor gamma isoform X1 [K08530]
* nr1h3 (122349293): oxysterols receptor LXR-alpha [K08536]
* 122329742: carnitine O-palmitoyltransferase 1, liver isoform [K08765; EC 2.3.1.21]
* cpt1ab (122330582): carnitine O-palmitoyltransferase 1, liver isoform isoform X1 [K08765; EC 2.3.1.21]
* cpt1a2b (122341732): carnitine O-palmitoyltransferase 1, liver isoform [K08765; EC 2.3.1.21]
* 122342001: carnitine O-palmitoyltransferase 1, liver isoform-like [K08765; EC 2.3.1.21]
* cpt1aa (122349480): carnitine palmitoyltransferase 1Aa (liver) isoform X1 [K08765; EC 2.3.1.21]
* cpt1b (122363162): LOW QUALITY PROTEIN: carnitine O-palmitoyltransferase 1, muscle isoform [K08765; EC 2.3.1.21]
* arnt (122360215): aryl hydrocarbon receptor nuclear translocator isoform X1 [K09097]
* pbx1a (122326733): pre-B-cell leukemia homeobox 1a isoform X1 [K09355]
* pbx1b (122347257): pre-B-cell leukemia transcription factor 1b isoform X1 [K09355]
* cebpb (122350565): CCAAT/enhancer-binding protein beta [K10048]
* ch25hl1.1 (122323053): cholesterol 25-hydroxylase [K10223; EC 1.14.99.38]
* ch25hl2 (122341032): cholesterol 25-hydroxylase [K10223; EC 1.14.99.38]
* ch25hl3 (122345497): cholesterol 25-hydroxylase [K10223; EC 1.14.99.38]
* ch25h (122355542): cholesterol 25-hydroxylase [K10223; EC 1.14.99.38]
* ch25hl1.2 (122362665): cholesterol 25-hydroxylase [K10223; EC 1.14.99.38]
* sirt1 (122356828): NAD-dependent protein deacetylase sirtuin-1 [K11411; EC 2.3.1.286]
* ptgs2b (122325232): prostaglandin G/H synthase 2 [K11987; EC 1.14.99.1]
* ptgs2a (122360421): prostaglandin G/H synthase 2a [K11987; EC 1.14.99.1]
* 122323371: engulfment and cell motility protein 1 [K12366]
* elmo1 (122323593): engulfment and cell motility protein 1 [K12366]
* si:ch211-195b13.1 (122324014): serum/glucocorticoid-regulated kinase 1 [K13302; EC 2.7.11.1]
* sgk1 (122328668): serum/glucocorticoid-regulated kinase 1 [K13302; EC 2.7.11.1]
* sgk2b (122359845): serum/glucocorticoid-regulated kinase 1 [K13302; EC 2.7.11.1]
* tgfb1b (122326853): transforming growth factor beta-1 proprotein [K13375]
* tgfb1a (122358909): transforming growth factor, beta 1a [K13375]
* dock1 (122355147): dedicator of cytokinesis protein 1 [K13708]
* 122355354: dedicator of cytokinesis protein 1 [K13708]
* atp8a2 (122329547): phospholipid-transporting ATPase IB isoform X1 [K14802; EC 7.6.2.1]
* atp8a1 (122357396): phospholipid-transporting ATPase IA isoform X1 [K14802; EC 7.6.2.1]
* pla2g6 (122327793): calcium-independent phospholipase A2 [K16343; EC 3.1.1.4]
* thbs1b (122324771): thrombospondin 1 [K16857]
* 122334470: thrombospondin 1 [K16857]
* 122331126: lactadherin [K17253]
* mfge8b (122331127): lactadherin [K17253]
* mfge8a (122349487): lactadherin [K17253]
* nfatc2a (122332826): nuclear factor of activated T-cells, cytoplasmic 2 isoform X1 [K17332]
* 122346849: nuclear factor of activated T-cells, cytoplasmic 2 isoform X1 [K17332]
* nfatc3b (122330790): nuclear factor of activated T-cells, cytoplasmic 3 isoform X1 [K17333]
* nfatc3a (122348515): nuclear factor of activated T-cells, cytoplasmic 3 isoform X1 [K17333]
* nfatc4 (122328062): nuclear factor of activated T-cells, cytoplasmic 4 isoform X1 [K17334]
* dnmt3aa (122324927): LOW QUALITY PROTEIN: DNA (cytosine-5-)-methyltransferase 3 alpha a [K17398; EC 2.1.1.37]
* dnmt3ab (122361901): DNA (cytosine-5)-methyltransferase 3A isoform X1 [K17398; EC 2.1.1.37]
* stab2 (122343246): stabilin-2 [K19013]
* stab1 (122327292): stabilin-1 [K19020]
* ano5a (122330791): anoctamin-5 isoform X1 [K19480]
* 122347937: LOW QUALITY PROTEIN: anoctamin-5-like [K19480]
* 122348820: LOW QUALITY PROTEIN: anoctamin-5-like [K19480]
* ano3 (122330788): anoctamin-3 [K19498]
* 122348468: anoctamin-6 [K19500]
* ano11 (122328342): anoctamin-7 [K19501]
* ano7 (122358395): anoctamin-7 [K19501]
* tgfbrap1 (122347601): vacuolar protein sorting-associated protein 3 [K20177]
* si:ch211-266g18.9 (122361501): vacuolar protein sorting-associated protein 3 [K20177]
* vps8 (122343468): vacuolar protein sorting-associated protein 8 [K20178]
* 122352843: vacuolar protein sorting-associated protein 11 [K20179]
* vps11 (122352967): vacuolar protein sorting-associated protein 11 [K20179]
* vps16 (122346719): vacuolar protein sorting-associated protein 16 [K20180]
* vps18 (122324713): vacuolar protein sorting-associated protein 18 [K20181]
* vps33a (122345446): vacuolar protein sorting-associated protein 33A [K20182]
* vps41 (122329732): vacuolar protein sorting-associated protein 41 [K20184]
* 122328875: PTB domain-containing engulfment adapter protein 1 [K23285]
* gulp1b (122347162): PTB domain-containing engulfment adapter protein 1 [K23285]
* 122351548: PTB domain-containing engulfment adapter protein 1 [K23285]
* gulp1a (122351722): PTB domain-containing engulfment adapter protein 1 [K23285]
* slc66a1 (122351033): solute carrier family 66 (lysosomal lysine-arginine transporter), member 1 [K23678]
* scarf1 (122359492): scavenger receptor class F member 1 [K24318]
* xkr6b (122324679): XK-related protein 4/6/7 [K26811]
* 122328429: XK-related protein 4/6/7 [K26811]
* xkr7a (122328431): XK-related protein 4/6/7 [K26811]
* 122328474: XK-related protein 4/6/7 [K26811]
* xkr6a (122361604): XK-related protein 4/6/7 [K26811]
* xkr4 (122362811): XK-related protein 4/6/7 [K26811]
* xkr9 (122330264): XK-related protein 9 [K26814]
* atp11b (122334063): phospholipid-transporting ATPase [K26934; EC 7.6.2.1]
* atp11a (122341897): phospholipid-transporting ATPase [K26934; EC 7.6.2.1]
* atp11c (122357401): phospholipid-transporting ATPase [K26934; EC 7.6.2.1]
* 122324874: cell cycle control protein 50 [K26935]
* cdc50c (122351638): cell cycle control protein 50 [K26935]
* tmem30b (122361510): cell cycle control protein 50 [K26935]
* cdc50aa (122361745): cell cycle control protein 50 [K26935]
